# External stimuli response > light > red/far red light

Organism: Prasinoderma coloniale
Source: MapMan bin assignment (PLAZA 5.0)

External stimuli response > light > red/far red light > substrate adaptor module of CUL4-DDB1 ubiquitin ligase complex (1):
- PRCOL_00000788

Identifier: 26.1.1
Parent bin: External stimuli response > light
Child terms with annotated genes: External stimuli response > light > red/far red light > substrate adaptor module of CUL4-DDB1 ubiquitin ligase complex (1)
